# Aminobenzoate degradation - Acidipropionibacterium virtanenii
KEGG pathway acij00627
Organism: Acidipropionibacterium virtanenii (Prokaryotes > Bacteria > Actinomycetota > Acidipropionibacterium)
Projected from a reference pathway through KEGG orthologs, so not all of it need apply to this organism.
Class: Metabolism > Xenobiotics biodegradation and metabolism

## Reactions
* Benzoyl phosphate => Benzoate. Benzoyl phosphate + H2O <=> Benzoate + Orthophosphate (R01421, EC 3.6.1.7). Catalysed by acylphosphatase: acyP (JS278_03085).
* Benzamide => Benzoate. Benzamide + H2O <=> Benzoate + Ammonia (R05590, EC 3.5.1.4). Catalysed by amidase: nylA (JS278_02634).
